Regulon: Glyma.02G261700 targets (part 3 of 3)
Species: Glycine max
Database: PlantRegMap
Method: promoter scan with the factor's binding motif, no further support

Genes with the motif in their promoter, continued:
Glyma.13G328200, Glyma.13G329400, Glyma.13G330800, Glyma.13G331500, Glyma.13G331700, Glyma.13G332700, Glyma.13G333000, Glyma.13G333100, Glyma.13G333900, Glyma.13G334200, Glyma.13G336500, Glyma.13G337300, Glyma.13G337700, Glyma.13G338700, Glyma.13G338900, Glyma.13G344600, Glyma.13G345000, Glyma.13G346400, Glyma.13G347900, Glyma.13G349400, Glyma.13G355600, Glyma.13G356200, Glyma.13G360400, Glyma.13G362400, Glyma.13G363600,
Glyma.13G365000, Glyma.13G367500, Glyma.13G367800, Glyma.13G367900, Glyma.13G369000, Glyma.13G369300, Glyma.13G370000, Glyma.13G371000, Glyma.13G371500, Glyma.13G371900, Glyma.13G372000, Glyma.13G372400, Glyma.13G372800, Glyma.14G002300, Glyma.14G004600, Glyma.14G006600, Glyma.14G008500, Glyma.14G013300, Glyma.14G014000, Glyma.14G015600, Glyma.14G017200, Glyma.14G019200, Glyma.14G021900, Glyma.14G022000, Glyma.14G023100,
Glyma.14G024800, Glyma.14G024900, Glyma.14G025300, Glyma.14G026200, Glyma.14G026400, Glyma.14G026500, Glyma.14G026600, Glyma.14G026900, Glyma.14G027400, Glyma.14G029400, Glyma.14G031300, Glyma.14G032100, Glyma.14G032600, Glyma.14G033200, Glyma.14G034200, Glyma.14G035000, Glyma.14G037000, Glyma.14G038100, Glyma.14G047200, Glyma.14G047600, Glyma.14G048000, Glyma.14G051300, Glyma.14G053400, Glyma.14G054300, Glyma.14G054500,
Glyma.14G054600, Glyma.14G054700, Glyma.14G055800, Glyma.14G058000, Glyma.14G058800, Glyma.14G059200, Glyma.14G060200, Glyma.14G060800, Glyma.14G060900, Glyma.14G061000, Glyma.14G061500, Glyma.14G062700, Glyma.14G062900, Glyma.14G064300, Glyma.14G065300, Glyma.14G065900, Glyma.14G067700, Glyma.14G067800, Glyma.14G067900, Glyma.14G072400, Glyma.14G072500, Glyma.14G072800, Glyma.14G073900, Glyma.14G077800, Glyma.14G078900,
Glyma.14G079300, Glyma.14G079700, Glyma.14G081200, Glyma.14G081400, Glyma.14G081500, Glyma.14G083100, Glyma.14G083700, Glyma.14G084600, Glyma.14G084900, Glyma.14G086500, Glyma.14G091100, Glyma.14G091900, Glyma.14G092800, Glyma.14G093400, Glyma.14G094900, Glyma.14G096700, Glyma.14G097800, Glyma.14G099600, Glyma.14G100200, Glyma.14G101200, Glyma.14G102400, Glyma.14G104500, Glyma.14G104600, Glyma.14G105500, Glyma.14G105600,
Glyma.14G106200, Glyma.14G106800, Glyma.14G107000, Glyma.14G107600, Glyma.14G108000, Glyma.14G112400, Glyma.14G112600, Glyma.14G114700, Glyma.14G115100, Glyma.14G116200, Glyma.14G116700, Glyma.14G116800, Glyma.14G120900, Glyma.14G122200, Glyma.14G123100, Glyma.14G123200, Glyma.14G125600, Glyma.14G125700, Glyma.14G127700, Glyma.14G132300, Glyma.14G133900, Glyma.14G138100, Glyma.14G142500, Glyma.14G142600, Glyma.14G144200,
Glyma.14G144500, Glyma.14G146100, Glyma.14G147800, Glyma.14G148000, Glyma.14G150200, Glyma.14G150500, Glyma.14G151700, Glyma.14G152700, Glyma.14G153800, Glyma.14G155000, Glyma.14G156100, Glyma.14G157600, Glyma.14G157800, Glyma.14G157900, Glyma.14G158100, Glyma.14G158400, Glyma.14G159500, Glyma.14G159800, Glyma.14G160500, Glyma.14G160600, Glyma.14G162300, Glyma.14G162700, Glyma.14G163600, Glyma.14G164900, Glyma.14G166500,
Glyma.14G167700, Glyma.14G168200, Glyma.14G168400, Glyma.14G168600, Glyma.14G169100, Glyma.14G170700, Glyma.14G172300, Glyma.14G177500, Glyma.14G180800, Glyma.14G181300, Glyma.14G182100, Glyma.14G182800, Glyma.14G184700, Glyma.14G188200, Glyma.14G189400, Glyma.14G190900, Glyma.14G191500, Glyma.14G192600, Glyma.14G194300, Glyma.14G194500, Glyma.14G195100, Glyma.14G195300, Glyma.14G196400, Glyma.14G202300, Glyma.14G203700,
Glyma.14G205400, Glyma.14G205900, Glyma.14G207000, Glyma.14G208300, Glyma.14G209200, Glyma.14G209300, Glyma.14G211800, Glyma.14G212300, Glyma.14G216300, Glyma.14G217000, Glyma.14G219400, Glyma.14G221800, Glyma.14G222800, Glyma.15G000100, Glyma.15G000300, Glyma.15G001400, Glyma.15G001700, Glyma.15G005200, Glyma.15G006100, Glyma.15G009500, Glyma.15G015100, Glyma.15G016500, Glyma.15G017900, Glyma.15G020100, Glyma.15G023600,
Glyma.15G024800, Glyma.15G025100, Glyma.15G026100, Glyma.15G027800, Glyma.15G029100, Glyma.15G030000, Glyma.15G032400, Glyma.15G032600, Glyma.15G033200, Glyma.15G033500, Glyma.15G034700, Glyma.15G037700, Glyma.15G038900, Glyma.15G039000, Glyma.15G040100, Glyma.15G040800, Glyma.15G043600, Glyma.15G045600, Glyma.15G046200, Glyma.15G047200, Glyma.15G049100, Glyma.15G049500, Glyma.15G049900, Glyma.15G050600, Glyma.15G051200,
Glyma.15G052200, Glyma.15G052600, Glyma.15G052700, Glyma.15G056900, Glyma.15G057000, Glyma.15G057800, Glyma.15G058600, Glyma.15G061500, Glyma.15G062500, Glyma.15G064300, Glyma.15G064400, Glyma.15G067200, Glyma.15G067900, Glyma.15G068700, Glyma.15G069300, Glyma.15G071000, Glyma.15G071100, Glyma.15G074300, Glyma.15G075000, Glyma.15G077100, Glyma.15G078800, Glyma.15G078900, Glyma.15G080000, Glyma.15G083800, Glyma.15G084600,
Glyma.15G086400, Glyma.15G087800, Glyma.15G088300, Glyma.15G089800, Glyma.15G090200, Glyma.15G091200, Glyma.15G095700, Glyma.15G096700, Glyma.15G100700, Glyma.15G101000, Glyma.15G102700, Glyma.15G102900, Glyma.15G103700, Glyma.15G105300, Glyma.15G111700, Glyma.15G113200, Glyma.15G114100, Glyma.15G114300, Glyma.15G115600, Glyma.15G116400, Glyma.15G117400, Glyma.15G118100, Glyma.15G119300, Glyma.15G119600, Glyma.15G119900,
Glyma.15G120700, Glyma.15G122800, Glyma.15G123400, Glyma.15G126700, Glyma.15G127500, Glyma.15G128100, Glyma.15G130300, Glyma.15G134100, Glyma.15G136400, Glyma.15G136600, Glyma.15G138600, Glyma.15G139900, Glyma.15G140800, Glyma.15G142900, Glyma.15G143200, Glyma.15G143700, Glyma.15G143900, Glyma.15G144300, Glyma.15G145800, Glyma.15G147400, Glyma.15G150000, Glyma.15G152600, Glyma.15G154500, Glyma.15G154900, Glyma.15G155300,
Glyma.15G156100, Glyma.15G156600, Glyma.15G157200, Glyma.15G159100, Glyma.15G161400, Glyma.15G161500, Glyma.15G165100, Glyma.15G166000, Glyma.15G171200, Glyma.15G173300, Glyma.15G173600, Glyma.15G175700, Glyma.15G177000, Glyma.15G179300, Glyma.15G179700, Glyma.15G180100, Glyma.15G184600, Glyma.15G185800, Glyma.15G186400, Glyma.15G190300, Glyma.15G190900, Glyma.15G192300, Glyma.15G194500, Glyma.15G195200, Glyma.15G195700,
Glyma.15G198100, Glyma.15G198700, Glyma.15G198900, Glyma.15G199100, Glyma.15G199500, Glyma.15G200900, Glyma.15G201200, Glyma.15G206100, Glyma.15G206300, Glyma.15G207300, Glyma.15G210200, Glyma.15G211900, Glyma.15G213800, Glyma.15G215200, Glyma.15G215700, Glyma.15G217700, Glyma.15G218000, Glyma.15G218400, Glyma.15G219300, Glyma.15G219800, Glyma.15G221700, Glyma.15G222000, Glyma.15G223100, Glyma.15G223500, Glyma.15G224100,
Glyma.15G227500, Glyma.15G227900, Glyma.15G228900, Glyma.15G229500, Glyma.15G229900, Glyma.15G230800, Glyma.15G231600, Glyma.15G231700, Glyma.15G233200, Glyma.15G233300, Glyma.15G233400, Glyma.15G233700, Glyma.15G236300, Glyma.15G237600, Glyma.15G238200, Glyma.15G238300, Glyma.15G239100, Glyma.15G240700, Glyma.15G241500, Glyma.15G242500, Glyma.15G243000, Glyma.15G244500, Glyma.15G244600, Glyma.15G245600, Glyma.15G247100,
Glyma.15G248200, Glyma.15G252600, Glyma.15G252900, Glyma.15G254300, Glyma.15G254600, Glyma.15G258000, Glyma.15G266700, Glyma.15G266900, Glyma.15G267100, Glyma.15G268600, Glyma.15G269000, Glyma.15G269300, Glyma.15G270600, Glyma.15G272500, Glyma.15G272800, Glyma.15G273000, Glyma.15G273200, Glyma.15G274300, Glyma.15G276300, Glyma.15G276800, Glyma.15G277400, Glyma.16G002200, Glyma.16G002500, Glyma.16G003800, Glyma.16G007400,
Glyma.16G011100, Glyma.16G011600, Glyma.16G012200, Glyma.16G014200, Glyma.16G014400, Glyma.16G017500, Glyma.16G020300, Glyma.16G022600, Glyma.16G023800, Glyma.16G025700, Glyma.16G031700, Glyma.16G032800, Glyma.16G034600, Glyma.16G036200, Glyma.16G040500, Glyma.16G041000, Glyma.16G042700, Glyma.16G042800, Glyma.16G043900, Glyma.16G046300, Glyma.16G046500, Glyma.16G047000, Glyma.16G047500, Glyma.16G049300, Glyma.16G050100,
Glyma.16G050500, Glyma.16G051400, Glyma.16G052500, Glyma.16G052800, Glyma.16G056100, Glyma.16G056200, Glyma.16G058400, Glyma.16G058700, Glyma.16G059400, Glyma.16G060400, Glyma.16G061200, Glyma.16G062200, Glyma.16G062800, Glyma.16G063300, Glyma.16G066000, Glyma.16G066500, Glyma.16G067100, Glyma.16G067200, Glyma.16G067300, Glyma.16G069400, Glyma.16G071300, Glyma.16G071800, Glyma.16G072700, Glyma.16G073100, Glyma.16G074000,
Glyma.16G074500, Glyma.16G075300, Glyma.16G076700, Glyma.16G077200, Glyma.16G079700, Glyma.16G086900, Glyma.16G087900, Glyma.16G088900, Glyma.16G091700, Glyma.16G093100, Glyma.16G093400, Glyma.16G099100, Glyma.16G101400, Glyma.16G103700, Glyma.16G104400, Glyma.16G105600, Glyma.16G106300, Glyma.16G107900, Glyma.16G108300, Glyma.16G108800, Glyma.16G110300, Glyma.16G110800, Glyma.16G111500, Glyma.16G112800, Glyma.16G113500,
Glyma.16G114300, Glyma.16G114600, Glyma.16G117500, Glyma.16G118100, Glyma.16G118700, Glyma.16G120300, Glyma.16G121100, Glyma.16G121800, Glyma.16G124600, Glyma.16G125100, Glyma.16G126200, Glyma.16G126300, Glyma.16G127300, Glyma.16G128100, Glyma.16G129000, Glyma.16G130600, Glyma.16G131000, Glyma.16G131300, Glyma.16G132700, Glyma.16G133100, Glyma.16G134200, Glyma.16G134800, Glyma.16G135000, Glyma.16G140000, Glyma.16G141900,
Glyma.16G144200, Glyma.16G144300, Glyma.16G144700, Glyma.16G147300, Glyma.16G147800, Glyma.16G149900, Glyma.16G154400, Glyma.16G155100, Glyma.16G156900, Glyma.16G158000, Glyma.16G159100, Glyma.16G160900, Glyma.16G162000, Glyma.16G163900, Glyma.16G164700, Glyma.16G165600, Glyma.16G167600, Glyma.16G172000, Glyma.16G173100, Glyma.16G174500, Glyma.16G174800, Glyma.16G177000, Glyma.16G179800, Glyma.16G180200, Glyma.16G181800,
Glyma.16G186000, Glyma.16G188200, Glyma.16G190400, Glyma.16G192100, Glyma.16G194800, Glyma.16G196200, Glyma.16G197300, Glyma.16G197500, Glyma.16G199100, Glyma.16G200500, Glyma.16G203400, Glyma.16G204600, Glyma.16G206600, Glyma.16G214900, Glyma.16G215700, Glyma.16G217000, Glyma.16G217900, Glyma.16G218700, Glyma.16G219900, Glyma.16G221400, Glyma.16G221500, Glyma.17G001700, Glyma.17G001900, Glyma.17G002300, Glyma.17G004600,
Glyma.17G004800, Glyma.17G005600, Glyma.17G006000, Glyma.17G006400, Glyma.17G010900, Glyma.17G011400, Glyma.17G011800, Glyma.17G014000, Glyma.17G015500, Glyma.17G021200, Glyma.17G022600, Glyma.17G025200, Glyma.17G027800, Glyma.17G028200, Glyma.17G032200, Glyma.17G036900, Glyma.17G037200, Glyma.17G039700, Glyma.17G040800, Glyma.17G042000, Glyma.17G042100, Glyma.17G042600, Glyma.17G042700, Glyma.17G043100, Glyma.17G043700,
Glyma.17G044000, Glyma.17G044600, Glyma.17G045900, Glyma.17G047600, Glyma.17G048700, Glyma.17G049000, Glyma.17G049100, Glyma.17G051100, Glyma.17G053800, Glyma.17G054900, Glyma.17G055100, Glyma.17G055400, Glyma.17G055900, Glyma.17G057500, Glyma.17G058200, Glyma.17G058600, Glyma.17G059300, Glyma.17G059700, Glyma.17G062400, Glyma.17G065100, Glyma.17G065300, Glyma.17G066400, Glyma.17G067300, Glyma.17G069300, Glyma.17G070100,
Glyma.17G070200, Glyma.17G070400, Glyma.17G075800, Glyma.17G077800, Glyma.17G081200, Glyma.17G081800, Glyma.17G083400, Glyma.17G084400, Glyma.17G086900, Glyma.17G090100, Glyma.17G091200, Glyma.17G092200, Glyma.17G094300, Glyma.17G096600, Glyma.17G097200, Glyma.17G098200, Glyma.17G099800, Glyma.17G106400, Glyma.17G108000, Glyma.17G113400, Glyma.17G113600, Glyma.17G114700, Glyma.17G115100, Glyma.17G117000, Glyma.17G117600,
Glyma.17G119900, Glyma.17G120500, Glyma.17G120700, Glyma.17G124800, Glyma.17G125000, Glyma.17G127500, Glyma.17G134300, Glyma.17G135400, Glyma.17G139600, Glyma.17G144200, Glyma.17G145500, Glyma.17G146000, Glyma.17G149600, Glyma.17G153900, Glyma.17G154200, Glyma.17G154400, Glyma.17G155400, Glyma.17G155800, Glyma.17G162400, Glyma.17G164500, Glyma.17G165200, Glyma.17G167100, Glyma.17G168300, Glyma.17G170200, Glyma.17G170900,
Glyma.17G172800, Glyma.17G173000, Glyma.17G174400, Glyma.17G174600, Glyma.17G175500, Glyma.17G176300, Glyma.17G178100, Glyma.17G181900, Glyma.17G182700, Glyma.17G183100, Glyma.17G184000, Glyma.17G186200, Glyma.17G187800, Glyma.17G188100, Glyma.17G188500, Glyma.17G188700, Glyma.17G189500, Glyma.17G191100, Glyma.17G192400, Glyma.17G194100, Glyma.17G194200, Glyma.17G194700, Glyma.17G194800, Glyma.17G195600, Glyma.17G196400,
Glyma.17G198900, Glyma.17G199700, Glyma.17G203200, Glyma.17G206300, Glyma.17G206700, Glyma.17G207900, Glyma.17G209500, Glyma.17G210900, Glyma.17G212000, Glyma.17G213500, Glyma.17G214800, Glyma.17G215100, Glyma.17G215500, Glyma.17G218800, Glyma.17G221300, Glyma.17G222100, Glyma.17G224700, Glyma.17G225300, Glyma.17G226400, Glyma.17G227400, Glyma.17G228600, Glyma.17G230700, Glyma.17G230800, Glyma.17G231400, Glyma.17G232000,
Glyma.17G232100, Glyma.17G235300, Glyma.17G238100, Glyma.17G238600, Glyma.17G238900, Glyma.17G239600, Glyma.17G239900, Glyma.17G240300, Glyma.17G241000, Glyma.17G244000, Glyma.17G246300, Glyma.17G250700, Glyma.17G252500, Glyma.17G254400, Glyma.17G254900, Glyma.17G255000, Glyma.17G256100, Glyma.17G257000, Glyma.17G257800, Glyma.17G258300, Glyma.17G258500, Glyma.17G258800, Glyma.17G260700, Glyma.17G262300, Glyma.18G003100,
Glyma.18G003200, Glyma.18G005600, Glyma.18G005800, Glyma.18G006200, Glyma.18G016700, Glyma.18G018800, Glyma.18G019500, Glyma.18G020500, Glyma.18G022100, Glyma.18G023500, Glyma.18G026600, Glyma.18G026800, Glyma.18G027800, Glyma.18G029600, Glyma.18G031400, Glyma.18G031800, Glyma.18G034500, Glyma.18G034800, Glyma.18G040500, Glyma.18G041300, Glyma.18G042100, Glyma.18G044700, Glyma.18G047900, Glyma.18G051200, Glyma.18G051500,
Glyma.18G052800, Glyma.18G053400, Glyma.18G053700, Glyma.18G054700, Glyma.18G057100, Glyma.18G057200, Glyma.18G057700, Glyma.18G058100, Glyma.18G059400, Glyma.18G059600, Glyma.18G060100, Glyma.18G060400, Glyma.18G061500, Glyma.18G061900, Glyma.18G062000, Glyma.18G062800, Glyma.18G064200, Glyma.18G064600, Glyma.18G066200, Glyma.18G066400, Glyma.18G068300, Glyma.18G069200, Glyma.18G069700, Glyma.18G071000, Glyma.18G072700,
Glyma.18G076100, Glyma.18G078200, Glyma.18G078300, Glyma.18G080300, Glyma.18G081300, Glyma.18G084200, Glyma.18G087100, Glyma.18G088400, Glyma.18G090200, Glyma.18G093100, Glyma.18G093200, Glyma.18G095300, Glyma.18G095600, Glyma.18G095900, Glyma.18G098000, Glyma.18G098600, Glyma.18G099100, Glyma.18G099300, Glyma.18G100600, Glyma.18G101400, Glyma.18G101800, Glyma.18G104900, Glyma.18G108400, Glyma.18G108500, Glyma.18G108900,
Glyma.18G109000, Glyma.18G112000, Glyma.18G112100, Glyma.18G113800, Glyma.18G113900, Glyma.18G114700, Glyma.18G118000, Glyma.18G118200, Glyma.18G120800, Glyma.18G122900, Glyma.18G123300, Glyma.18G124400, Glyma.18G125900, Glyma.18G126600, Glyma.18G128100, Glyma.18G129500, Glyma.18G129600, Glyma.18G130300, Glyma.18G130400, Glyma.18G132900, Glyma.18G133600, Glyma.18G133900, Glyma.18G135000, Glyma.18G136900, Glyma.18G137900,
Glyma.18G139800, Glyma.18G143600, Glyma.18G144300, Glyma.18G145100, Glyma.18G146100, Glyma.18G147200, Glyma.18G148400, Glyma.18G150300, Glyma.18G150900, Glyma.18G151200, Glyma.18G151800, Glyma.18G152000, Glyma.18G152900, Glyma.18G153800, Glyma.18G155900, Glyma.18G156900, Glyma.18G157300, Glyma.18G159300, Glyma.18G163900, Glyma.18G164600, Glyma.18G165100, Glyma.18G165400, Glyma.18G166800, Glyma.18G167000, Glyma.18G171400,
Glyma.18G172100, Glyma.18G175200, Glyma.18G176700, Glyma.18G177000, Glyma.18G180100, Glyma.18G180200, Glyma.18G180300, Glyma.18G185700, Glyma.18G188000, Glyma.18G188900, Glyma.18G189500, Glyma.18G190200, Glyma.18G190800, Glyma.18G191000, Glyma.18G192000, Glyma.18G194000, Glyma.18G194300, Glyma.18G194500, Glyma.18G195000, Glyma.18G196100, Glyma.18G197900, Glyma.18G198500, Glyma.18G201500, Glyma.18G205900, Glyma.18G206100,
Glyma.18G206300, Glyma.18G206900, Glyma.18G210200, Glyma.18G212800, Glyma.18G214100, Glyma.18G215000, Glyma.18G215700, Glyma.18G217000, Glyma.18G217800, Glyma.18G218400, Glyma.18G219000, Glyma.18G221400, Glyma.18G221700, Glyma.18G222000, Glyma.18G222600, Glyma.18G223900, Glyma.18G226200, Glyma.18G226400, Glyma.18G227700, Glyma.18G228500, Glyma.18G229300, Glyma.18G231700, Glyma.18G233200, Glyma.18G233300, Glyma.18G233900,
Glyma.18G235700, Glyma.18G236400, Glyma.18G239800, Glyma.18G240900, Glyma.18G244600, Glyma.18G245800, Glyma.18G249200, Glyma.18G249600, Glyma.18G251600, Glyma.18G251900, Glyma.18G253500, Glyma.18G253800, Glyma.18G253900, Glyma.18G254200, Glyma.18G255100, Glyma.18G257800, Glyma.18G258000, Glyma.18G258100, Glyma.18G261300, Glyma.18G262300, Glyma.18G263500, Glyma.18G263900, Glyma.18G265200, Glyma.18G266300, Glyma.18G269600,
Glyma.18G270800, Glyma.18G274300, Glyma.18G275400, Glyma.18G275600, Glyma.18G276000, Glyma.18G279400, Glyma.18G280100, Glyma.18G281100, Glyma.18G283400, Glyma.18G285800, Glyma.18G286400, Glyma.18G288800, Glyma.18G289400, Glyma.18G291100, Glyma.18G291400, Glyma.18G291900, Glyma.18G293700, Glyma.18G295200, Glyma.18G295800, Glyma.18G296400, Glyma.18G296800, Glyma.18G297800, Glyma.18G299000, Glyma.18G299200, Glyma.18G300500,
Glyma.18G302200, Glyma.19G000100, Glyma.19G000500, Glyma.19G002600, Glyma.19G003400, Glyma.19G005000, Glyma.19G008900, Glyma.19G010200, Glyma.19G018200, Glyma.19G018800, Glyma.19G025000, Glyma.19G026200, Glyma.19G026500, Glyma.19G027600, Glyma.19G029100, Glyma.19G030400, Glyma.19G031800, Glyma.19G034800, Glyma.19G036200, Glyma.19G036900, Glyma.19G039000, Glyma.19G040400, Glyma.19G045200, Glyma.19G046100, Glyma.19G048000,
Glyma.19G048800, Glyma.19G049300, Glyma.19G050200, Glyma.19G052100, Glyma.19G054900, Glyma.19G055800, Glyma.19G056100, Glyma.19G061900, Glyma.19G062900, Glyma.19G063400, Glyma.19G065800, Glyma.19G066600, Glyma.19G068700, Glyma.19G069400, Glyma.19G070100, Glyma.19G070600, Glyma.19G071900, Glyma.19G072600, Glyma.19G073000, Glyma.19G073600, Glyma.19G075800, Glyma.19G076400, Glyma.19G076700, Glyma.19G079900, Glyma.19G081400,
Glyma.19G081900, Glyma.19G082500, Glyma.19G083200, Glyma.19G083700, Glyma.19G085600, Glyma.19G086600, Glyma.19G086800, Glyma.19G088500, Glyma.19G090000, Glyma.19G090900, Glyma.19G092200, Glyma.19G095900, Glyma.19G096100, Glyma.19G096600, Glyma.19G097200, Glyma.19G097400, Glyma.19G099200, Glyma.19G099300, Glyma.19G099700, Glyma.19G102100, Glyma.19G102600, Glyma.19G103200, Glyma.19G105700, Glyma.19G105800, Glyma.19G107600,
Glyma.19G107700, Glyma.19G108300, Glyma.19G109900, Glyma.19G110800, Glyma.19G111800, Glyma.19G113300, Glyma.19G114400, Glyma.19G115200, Glyma.19G116600, Glyma.19G118200, Glyma.19G120300, Glyma.19G122500, Glyma.19G123300, Glyma.19G124100, Glyma.19G125000, Glyma.19G126000, Glyma.19G127100, Glyma.19G127600, Glyma.19G128600, Glyma.19G129000, Glyma.19G129600, Glyma.19G130300, Glyma.19G130500, Glyma.19G131000, Glyma.19G131800,
Glyma.19G132100, Glyma.19G133700, Glyma.19G133800, Glyma.19G133900, Glyma.19G134400, Glyma.19G134500, Glyma.19G135000, Glyma.19G136600, Glyma.19G136900, Glyma.19G138400, Glyma.19G139700, Glyma.19G140500, Glyma.19G142600, Glyma.19G145000, Glyma.19G145300, Glyma.19G147100, Glyma.19G147700, Glyma.19G148700, Glyma.19G149500, Glyma.19G150500, Glyma.19G150700, Glyma.19G153700, Glyma.19G154500, Glyma.19G159100, Glyma.19G159300,
Glyma.19G159500, Glyma.19G160600, Glyma.19G162600, Glyma.19G163200, Glyma.19G164400, Glyma.19G165300, Glyma.19G166900, Glyma.19G167500, Glyma.19G168000, Glyma.19G168700, Glyma.19G169500, Glyma.19G169700, Glyma.19G169900, Glyma.19G170800, Glyma.19G172000, Glyma.19G172300, Glyma.19G174000, Glyma.19G174600, Glyma.19G174700, Glyma.19G175000, Glyma.19G176400, Glyma.19G176900, Glyma.19G177300, Glyma.19G177800, Glyma.19G177900,
Glyma.19G178500, Glyma.19G179500, Glyma.19G180200, Glyma.19G182300, Glyma.19G184000, Glyma.19G185500, Glyma.19G185900, Glyma.19G187000, Glyma.19G188000, Glyma.19G189200, Glyma.19G189500, Glyma.19G193000, Glyma.19G193700, Glyma.19G194000, Glyma.19G195500, Glyma.19G200000, Glyma.19G201500, Glyma.19G204700, Glyma.19G205200, Glyma.19G206100, Glyma.19G206500, Glyma.19G207600, Glyma.19G208200, Glyma.19G209100, Glyma.19G209200,
Glyma.19G211800, Glyma.19G213600, Glyma.19G213700, Glyma.19G213800, Glyma.19G214900, Glyma.19G216200, Glyma.19G217000, Glyma.19G218900, Glyma.19G220000, Glyma.19G220100, Glyma.19G220600, Glyma.19G222800, Glyma.19G225400, Glyma.19G225800, Glyma.19G227100, Glyma.19G227400, Glyma.19G228000, Glyma.19G229100, Glyma.19G229600, Glyma.19G230200, Glyma.19G231500, Glyma.19G231700, Glyma.19G232500, Glyma.19G233100, Glyma.19G236800,
Glyma.19G238500, Glyma.19G239600, Glyma.19G240300, Glyma.19G240900, Glyma.19G243500, Glyma.19G244400, Glyma.19G245800, Glyma.19G247300, Glyma.19G247400, Glyma.19G247700, Glyma.19G248500, Glyma.19G249000, Glyma.19G250000, Glyma.19G253500, Glyma.19G253900, Glyma.19G254600, Glyma.19G255500, Glyma.19G256200, Glyma.19G257700, Glyma.19G258900, Glyma.19G261800, Glyma.20G001100, Glyma.20G003900, Glyma.20G005300, Glyma.20G005500,
Glyma.20G005700, Glyma.20G007500, Glyma.20G014100, Glyma.20G015600, Glyma.20G016100, Glyma.20G016500, Glyma.20G016600, Glyma.20G017200, Glyma.20G017900, Glyma.20G018700, Glyma.20G018900, Glyma.20G019400, Glyma.20G019900, Glyma.20G022300, Glyma.20G022900, Glyma.20G023900, Glyma.20G025700, Glyma.20G032300, Glyma.20G032700, Glyma.20G032800, Glyma.20G033000, Glyma.20G034600, Glyma.20G035000, Glyma.20G035900, Glyma.20G036900,
Glyma.20G038000, Glyma.20G038600, Glyma.20G041500, Glyma.20G041800, Glyma.20G043100, Glyma.20G043600, Glyma.20G044600, Glyma.20G045000, Glyma.20G047000, Glyma.20G047200, Glyma.20G048000, Glyma.20G048100, Glyma.20G048500, Glyma.20G050200, Glyma.20G051500, Glyma.20G053700, Glyma.20G055800, Glyma.20G056100, Glyma.20G056800, Glyma.20G057100, Glyma.20G057600, Glyma.20G058700, Glyma.20G059000, Glyma.20G059300, Glyma.20G059900,
Glyma.20G060900, Glyma.20G061200, Glyma.20G061500, Glyma.20G064800, Glyma.20G065600, Glyma.20G065700, Glyma.20G066900, Glyma.20G067500, Glyma.20G067700, Glyma.20G070300, Glyma.20G071200, Glyma.20G072300, Glyma.20G073300, Glyma.20G073900, Glyma.20G074600, Glyma.20G075100, Glyma.20G076600, Glyma.20G079000, Glyma.20G080300, Glyma.20G081500, Glyma.20G082400, Glyma.20G084400, Glyma.20G085200, Glyma.20G086600, Glyma.20G088700,
Glyma.20G095200, Glyma.20G095500, Glyma.20G096800, Glyma.20G100700, Glyma.20G101400, Glyma.20G103400, Glyma.20G104700, Glyma.20G106300, Glyma.20G106600, Glyma.20G107000, Glyma.20G108100, Glyma.20G112900, Glyma.20G114100, Glyma.20G114500, Glyma.20G114700, Glyma.20G115600, Glyma.20G118800, Glyma.20G119400, Glyma.20G120500, Glyma.20G123200, Glyma.20G124300, Glyma.20G127700, Glyma.20G127900, Glyma.20G129300, Glyma.20G129500,
Glyma.20G131000, Glyma.20G134900, Glyma.20G139600, Glyma.20G139700, Glyma.20G141500, Glyma.20G144100, Glyma.20G145000, Glyma.20G146100, Glyma.20G146600, Glyma.20G147100, Glyma.20G147300, Glyma.20G148800, Glyma.20G154500, Glyma.20G154700, Glyma.20G156700, Glyma.20G159500, Glyma.20G159600, Glyma.20G161300, Glyma.20G162600, Glyma.20G163200, Glyma.20G163900, Glyma.20G165900, Glyma.20G166100, Glyma.20G166400, Glyma.20G167400,
Glyma.20G170500, Glyma.20G171800, Glyma.20G173800, Glyma.20G176300, Glyma.20G180800, Glyma.20G183300, Glyma.20G187700, Glyma.20G187800, Glyma.20G190200, Glyma.20G196600, Glyma.20G198800, Glyma.20G199500, Glyma.20G201900, Glyma.20G202100, Glyma.20G202500, Glyma.20G206300, Glyma.20G207500, Glyma.20G208500, Glyma.20G208900, Glyma.20G210300, Glyma.20G211100, Glyma.20G217200, Glyma.20G218300, Glyma.20G219300, Glyma.20G219400,
Glyma.20G220600, Glyma.20G222400, Glyma.20G222500, Glyma.20G222600, Glyma.20G223300, Glyma.20G224500, Glyma.20G225000, Glyma.20G228600, Glyma.20G228700, Glyma.20G229400, Glyma.20G233800, Glyma.20G234100, Glyma.20G234400, Glyma.20G234500, Glyma.20G236600, Glyma.20G237100, Glyma.20G238000, Glyma.20G241000, Glyma.20G241100, Glyma.20G241400, Glyma.20G242100, Glyma.20G246000, Glyma.20G246500, Glyma.20G247000, Glyma.20G249400,
Glyma.U000400, Glyma.U001100, Glyma.U004600, Glyma.U005300, Glyma.U006200, Glyma.U006400, Glyma.U006800, Glyma.U007200, Glyma.U007300, Glyma.U009200, Glyma.U009600, Glyma.U010200, Glyma.U012000, Glyma.U012100, Glyma.U012900, Glyma.U013400, Glyma.U014100, Glyma.U015500, Glyma.U015700, Glyma.U015800, Glyma.U017000, Glyma.U017200, Glyma.U019500, Glyma.U019900, Glyma.U022500,
Glyma.U023000, Glyma.U024400, Glyma.U024500, Glyma.U031700, Glyma.U033200, Glyma.U034900, Glyma.U036300, Glyma.U037000, Glyma.U037300, Glyma.U037600, Glyma.U041100, Glyma.U041400, Glyma.U041600
